One subsystem of EMBL GEMs Streptomyces griseochromogenes ATCC 14511, a genome-scale metabolic model of Streptomyces griseochromogenes ATCC 14511: 10 reactions and 17 genes.
The model file names no subsystems; reactions are grouped by the subsystem or pathway that their identifiers have in BiGG, VMH, KEGG or MetaCyc, so a group may be only a fragment of its pathway.

reaction | equation | compartment | EC | gene rule | PMID
D-serine dehydrogenase | NADP+ + D-Serine <-> 2-Aminomalonate semialdehyde + H+ + NADPH | cytosol | - | WP_067299700.1 | -
L-serine dehydrogenase | NADP+ + L-Serine <-> 2-Aminomalonate semialdehyde + H+ + NADPH | cytosol | 1.1.1.276 | WP_067299700.1 or WP_067308408.1 | -
Glycerate kinase | ATP + (R)-Glycerate -> D-Glycerate 2-phosphate + ADP + H+ | cytosol | 2.7.1.31 | WP_067303508.1 | -
Phosphoglycerate dehydrogenase | 3-Phospho-D-glycerate + NAD+ -> 3-Phosphohydroxypyruvate + H+ + NADH | cytosol | 1.1.1.95 | WP_067299577.1 or WP_067301143.1 or WP_067314526.1 | -
Phosphoserine transaminase | 3-Phosphohydroxypyruvate + L-Glutamate -> 2-Oxoglutarate + O-Phospho-L-serine | cytosol | 2.6.1.52 | WP_067315889.1 | -
Phosphoserine phosphatase (L-serine) | H2O + O-Phospho-L-serine -> Phosphate + L-Serine | cytosol | 3.1.3.3 | WP_067299682.1 or WP_067313027.1 | -
Glycine hydroxymethyltransferase, reversible | L-Serine + 5,6,7,8-Tetrahydrofolate <-> Glycine + H2O + 5,10-Methylenetetrahydrofolate | cytosol | 2.1.2.1 | WP_067299964.1 or WP_067300607.1 or WP_067308671.1 | -
Glycine C-acetyltransferase | Acetyl-CoA + Glycine <-> L-2-Amino-3-oxobutanoate + CoA | cytosol | 2.3.1.37 | WP_067304155.1 | -
L-serine deaminase | L-Serine -> Ammonium + Pyruvate | cytosol | 4.3.1.19 | WP_067300057.1 or WP_067301025.1 | -
L-threonine dehydrogenase | NAD+ + L-Threonine -> L-2-Amino-3-oxobutanoate + H+ + NADH | cytosol | 1.1.1.103 | WP_067304152.1 or WP_067313186.1 | -

Genes: WP_067299700.1, WP_067299964.1, WP_067300607.1, WP_067308671.1, WP_067304155.1, WP_067303508.1, WP_067308408.1, WP_067299577.1, WP_067301143.1, WP_067314526.1, WP_067315889.1, WP_067299682.1, WP_067313027.1, WP_067300057.1, WP_067301025.1, WP_067304152.1, WP_067313186.1

Subsystem: Glycine and Serine Metabolism